iCEL1273 (Mouse-GEM): Mitochondrial fatty acid beta oxidation
Organism: Caenorhabditis elegans
18 reactions and 20 genes.

reaction | equation | compartment | EC | gene rule | PMID
RMC0089: Beta oxidation of oleic acid (mitochondrial) | Coenzyme A + Nicotinamide adenine dinucleotide + H2O + Flavin adenine dinucleotide oxidized + Octadecenoyl-CoA (n-C18:1CoA) => Acetyl-CoA + Nicotinamide adenine dinucleotide - reduced + H+ + Flavin adenine dinucleotide reduced + Palmitoleyl-coA | mitochondria | - | (acdh-7 or acdh-8 or acdh-10 or acdh-12) and ((ech-6 or ech-7) or (ech-1.2 or ech-1.1) or ech-3) and ((ech-1.2 or ech-1.1) or (B0272.3 or F54C8.1 or ech-8 or ech-9 or hacd-1)) and (hadb-1 or acaa-2) | -
RMC0088: Beta oxidation of palmitoleic acid (mitochondrial) | 4 Coenzyme A + 4 Nicotinamide adenine dinucleotide + 4 H2O + 3 Flavin adenine dinucleotide oxidized + Palmitoleyl-coA => 4 Acetyl-CoA + 4 Nicotinamide adenine dinucleotide - reduced + 4 H+ + 3 Flavin adenine dinucleotide reduced + Octanoyl-CoA (n-C8:0CoA) | mitochondria | - | (acdh-7 or acdh-8 or acdh-10 or acdh-12) and (ech-4 or B0272.4) and ((ech-6 or ech-7) or (ech-1.2 or ech-1.1) or ech-3) and ((ech-1.2 or ech-1.1) or (B0272.3 or F54C8.1 or ech-8 or ech-9 or hacd-1)) and (hadb-1 or acaa-2) | -
RMC0090: Beta oxidation of vaccenic acid (mitochondrial) | 5 Coenzyme A + 5 Nicotinamide adenine dinucleotide + 5 H2O + 4 Flavin adenine dinucleotide oxidized + Vaccenyl coenzyme A => 5 Acetyl-CoA + 5 Nicotinamide adenine dinucleotide - reduced + 5 H+ + 4 Flavin adenine dinucleotide reduced + Octanoyl-CoA (n-C8:0CoA) | mitochondria | - | (acdh-7 or acdh-8 or acdh-10 or acdh-12) and (ech-4 or B0272.4) and ((ech-6 or ech-7) or (ech-1.2 or ech-1.1) or ech-3) and ((ech-1.2 or ech-1.1) or (B0272.3 or F54C8.1 or ech-8 or ech-9 or hacd-1)) and (hadb-1 or acaa-2) | -
RMC0091: Beta oxidation of linoleic acid (mitochondrial) | 2 Coenzyme A + 2 Nicotinamide adenine dinucleotide + 2 H2O + 2 Flavin adenine dinucleotide oxidized + linoleic coenzyme A => 2 Acetyl-CoA + 2 Nicotinamide adenine dinucleotide - reduced + 2 H+ + 2 Flavin adenine dinucleotide reduced + Intermediary fatty acid C14:2 | mitochondria | - | (acdh-7 or acdh-8 or acdh-10 or acdh-12) and ((ech-6 or ech-7) or (ech-1.2 or ech-1.1) or ech-3) and ((ech-1.2 or ech-1.1) or (B0272.3 or F54C8.1 or ech-8 or ech-9 or hacd-1)) and (hadb-1 or acaa-2) | -
RMC0092: Beta oxidation of intermediary fatty acid C14:2 (mitochondrial) | 3 Coenzyme A + 3 Nicotinamide adenine dinucleotide + 3 H2O + Nicotinamide adenine dinucleotide phosphate - reduced + 2 Flavin adenine dinucleotide oxidized + Intermediary fatty acid C14:2 => 3 Acetyl-CoA + 3 Nicotinamide adenine dinucleotide - reduced + 2 H+ + Nicotinamide adenine dinucleotide phosphate + 2 Flavin adenine dinucleotide reduced + Octanoyl-CoA (n-C8:0CoA) | mitochondria | - | (acdh-7 or acdh-8 or acdh-10 or acdh-12) and (ech-4 or B0272.4) and (decr-1.2 or decr-1.3) and ((ech-6 or ech-7) or (ech-1.2 or ech-1.1) or ech-3) and ((ech-1.2 or ech-1.1) or (B0272.3 or F54C8.1 or ech-8 or ech-9 or hacd-1)) and (hadb-1 or acaa-2) | -
RMC0093: Beta oxidation of eicosatrieonic acid (mitochondrial) | 2 Coenzyme A + 2 Nicotinamide adenine dinucleotide + 2 H2O + 2 Flavin adenine dinucleotide oxidized + dihomo-gamma-linolenyl coenzyme A => 2 Acetyl-CoA + 2 Nicotinamide adenine dinucleotide - reduced + 2 H+ + 2 Flavin adenine dinucleotide reduced + Intermediary fatty acid C16:3 | mitochondria | - | (acdh-7 or acdh-8 or acdh-10 or acdh-12) and ((ech-6 or ech-7) or (ech-1.2 or ech-1.1) or ech-3) and ((ech-1.2 or ech-1.1) or (B0272.3 or F54C8.1 or ech-8 or ech-9 or hacd-1)) and (hadb-1 or acaa-2) | -
RMC0094: Beta oxidation of intermediary fatty acid C16:3 (mitochondrial) | Coenzyme A + Nicotinamide adenine dinucleotide + H2O + Nicotinamide adenine dinucleotide phosphate - reduced + Flavin adenine dinucleotide oxidized + Intermediary fatty acid C16:3 => Acetyl-CoA + Nicotinamide adenine dinucleotide - reduced + Nicotinamide adenine dinucleotide phosphate + Flavin adenine dinucleotide reduced + Intermediary fatty acid C14:2 | mitochondria | - | (acdh-7 or acdh-8 or acdh-10 or acdh-12) and (ech-4 or B0272.4) and (decr-1.2 or decr-1.3) and ((ech-6 or ech-7) or (ech-1.2 or ech-1.1) or ech-3) and ((ech-1.2 or ech-1.1) or (B0272.3 or F54C8.1 or ech-8 or ech-9 or hacd-1)) and (hadb-1 or acaa-2) | -
RMC0095: Beta oxidation of arachidonic acid (mitochondrial) | 2 Coenzyme A + 2 Nicotinamide adenine dinucleotide + 2 H2O + Flavin adenine dinucleotide oxidized + C20:4-CoA => 2 Acetyl-CoA + 2 Nicotinamide adenine dinucleotide - reduced + 2 H+ + Flavin adenine dinucleotide reduced + Intermediary fatty acid C16:3 | mitochondria | - | (acdh-7 or acdh-8 or acdh-10 or acdh-12) and (ech-4 or B0272.4) and ((ech-6 or ech-7) or (ech-1.2 or ech-1.1) or ech-3) and ((ech-1.2 or ech-1.1) or (B0272.3 or F54C8.1 or ech-8 or ech-9 or hacd-1)) and (hadb-1 or acaa-2) | -
RMC0096: Beta oxidation of eicosatetraeonic acid (mitochondrial) | 2 Coenzyme A + 2 Nicotinamide adenine dinucleotide + 2 H2O + 2 Flavin adenine dinucleotide oxidized + eicosatetranoyl coenzyme A => 2 Acetyl-CoA + 2 Nicotinamide adenine dinucleotide - reduced + 2 H+ + 2 Flavin adenine dinucleotide reduced + Intermediary fatty acid C16:4 | mitochondria | - | (acdh-7 or acdh-8 or acdh-10 or acdh-12) and ((ech-6 or ech-7) or (ech-1.2 or ech-1.1) or ech-3) and ((ech-1.2 or ech-1.1) or (B0272.3 or F54C8.1 or ech-8 or ech-9 or hacd-1)) and (hadb-1 or acaa-2) | -
RMC0097: Beta oxidation of intermediary fatty acid C16:4 (mitochondrial) | 4 Coenzyme A + 4 Nicotinamide adenine dinucleotide + 4 H2O + 2 Nicotinamide adenine dinucleotide phosphate - reduced + 3 Flavin adenine dinucleotide oxidized + Intermediary fatty acid C16:4 => 4 Acetyl-CoA + 4 Nicotinamide adenine dinucleotide - reduced + 2 H+ + 2 Nicotinamide adenine dinucleotide phosphate + 3 Flavin adenine dinucleotide reduced + Intermediary fatty acid C8:1 | mitochondria | - | (acdh-7 or acdh-8 or acdh-10 or acdh-12) and (ech-4 or B0272.4) and (decr-1.2 or decr-1.3) and ((ech-6 or ech-7) or (ech-1.2 or ech-1.1) or ech-3) and ((ech-1.2 or ech-1.1) or (B0272.3 or F54C8.1 or ech-8 or ech-9 or hacd-1)) and (hadb-1 or acaa-2) | -
RMC0100: Beta oxidation of intermediary fatty acid fa8p1n3 | 2 Coenzyme A + 2 Nicotinamide adenine dinucleotide + 2 H2O + Flavin adenine dinucleotide oxidized + Intermediary fatty acid C8:1 => 2 Acetyl-CoA + 2 Nicotinamide adenine dinucleotide - reduced + 2 H+ + Flavin adenine dinucleotide reduced + Butanoyl-CoA | mitochondria | - | (acdh-7 or acdh-8 or acdh-10) and (ech-4 or B0272.4) and ((ech-6 or ech-7) or (ech-1.2 or ech-1.1) or ech-3) and ((ech-1.2 or ech-1.1) or (B0272.3 or F54C8.1 or ech-8 or ech-9 or hacd-1)) and (hadb-1 or acaa-2) | -
RMC0098: Beta oxidation of eicosapentanoic acid (mitochondrial) | 2 Coenzyme A + 2 Nicotinamide adenine dinucleotide + 2 H2O + Flavin adenine dinucleotide oxidized + timnodonyl coenzyme A => 2 Acetyl-CoA + 2 Nicotinamide adenine dinucleotide - reduced + 2 H+ + Flavin adenine dinucleotide reduced + Intermediary fatty acid C16:4 | mitochondria | - | (acdh-7 or acdh-8 or acdh-10 or acdh-12) and (ech-4 or B0272.4) and ((ech-6 or ech-7) or (ech-1.2 or ech-1.1) or ech-3) and ((ech-1.2 or ech-1.1) or (B0272.3 or F54C8.1 or ech-8 or ech-9 or hacd-1)) and (hadb-1 or acaa-2) | -
RMC0103: Beta oxidation of fa17p0iso (mitochondrial) | Coenzyme A + Nicotinamide adenine dinucleotide + H2O + Flavin adenine dinucleotide oxidized + Fatty acyl (C17:iso) coa => Acetyl-CoA + Nicotinamide adenine dinucleotide - reduced + H+ + Flavin adenine dinucleotide reduced + Fatty acyl (C15:iso) coa | mitochondria | - | (acdh-7 or acdh-8 or acdh-10 or acdh-12) and ((ech-6 or ech-7) or (ech-1.2 or ech-1.1) or ech-3) and ((ech-1.2 or ech-1.1) or (B0272.3 or F54C8.1 or ech-8 or ech-9 or hacd-1)) and (hadb-1 or acaa-2) | -
RMC0104: Beta oxidation of fa15p0iso (mitochondrial) | 3 Coenzyme A + 3 Nicotinamide adenine dinucleotide + 3 H2O + 3 Flavin adenine dinucleotide oxidized + Fatty acyl (C15:iso) coa => 3 Acetyl-CoA + 3 Nicotinamide adenine dinucleotide - reduced + 3 H+ + 3 Flavin adenine dinucleotide reduced + Fatty acyl (C9:iso) coa | mitochondria | - | (acdh-7 or acdh-8 or acdh-10 or acdh-12) and ((ech-6 or ech-7) or (ech-1.2 or ech-1.1) or ech-3) and ((ech-1.2 or ech-1.1) or (B0272.3 or F54C8.1 or ech-8 or ech-9 or hacd-1)) and (hadb-1 or acaa-2) | -
RMC0105: Beta oxidation of fa9p0iso | 2 Coenzyme A + 2 Nicotinamide adenine dinucleotide + 2 H2O + 2 Flavin adenine dinucleotide oxidized + Fatty acyl (C9:iso) coa => 2 Acetyl-CoA + 2 Nicotinamide adenine dinucleotide - reduced + 2 H+ + 2 Flavin adenine dinucleotide reduced + Isovaleryl-CoA | mitochondria | - | (acdh-7 or acdh-8 or acdh-10) and ((ech-6 or ech-7) or (ech-1.2 or ech-1.1) or ech-3) and ((ech-1.2 or ech-1.1) or (B0272.3 or F54C8.1 or ech-8 or ech-9 or hacd-1)) and (hadb-1 or acaa-2) | -
RMC0106: Beta oxidation of fa19c11 (mitochondrial) | Coenzyme A + Nicotinamide adenine dinucleotide + H2O + Flavin adenine dinucleotide oxidized + cis-11,12-methyleneoctadecanoyl coa => Acetyl-CoA + Nicotinamide adenine dinucleotide - reduced + H+ + Flavin adenine dinucleotide reduced + cis-9,10-methylenehexadecanoyl coa | mitochondria | - | (acdh-7 or acdh-8 or acdh-10 or acdh-12) and ((ech-6 or ech-7) or (ech-1.2 or ech-1.1) or ech-3) and ((ech-1.2 or ech-1.1) or (B0272.3 or F54C8.1 or ech-8 or ech-9 or hacd-1)) and (hadb-1 or acaa-2) | -
RMC0107: Beta oxidation of fa17c9 (mitochondrial) | 3 Coenzyme A + 3 Nicotinamide adenine dinucleotide + 3 H2O + 3 Flavin adenine dinucleotide oxidized + cis-9,10-methylenehexadecanoyl coa => 3 Acetyl-CoA + 3 Nicotinamide adenine dinucleotide - reduced + 3 H+ + 3 Flavin adenine dinucleotide reduced + cis-3,4-methylenedecanoyl coa | mitochondria | - | (acdh-7 or acdh-8 or acdh-10 or acdh-12) and ((ech-6 or ech-7) or (ech-1.2 or ech-1.1) or ech-3) and ((ech-1.2 or ech-1.1) or (B0272.3 or F54C8.1 or ech-8 or ech-9 or hacd-1)) and (hadb-1 or acaa-2) | -
RMC0126: Beta oxidation of stcoa (mitochondrial) | Coenzyme A + Nicotinamide adenine dinucleotide + H2O + Flavin adenine dinucleotide oxidized + Stearoyl-CoA (n-C18:0CoA) => Acetyl-CoA + Nicotinamide adenine dinucleotide - reduced + H+ + Flavin adenine dinucleotide reduced + Palmitoyl-CoA (n-C16:0CoA) | mitochondria | - | (acdh-7 or acdh-8 or acdh-10 or acdh-12) and ((ech-6 or ech-7) or (ech-1.2 or ech-1.1) or ech-3) and ((ech-1.2 or ech-1.1) or (B0272.3 or F54C8.1 or ech-8 or ech-9 or hacd-1)) and (hadb-1 or acaa-2) | -

Genes: acdh-7, acdh-8, acdh-10, acdh-12, ech-4, B0272.4, ech-6, ech-7, ech-1.2, ech-1.1, ech-3, B0272.3, F54C8.1, ech-8, ech-9, hacd-1, hadb-1, acaa-2, decr-1.2, decr-1.3